MapMan bin: Protein biosynthesis > ribosome biogenesis > small ribosomal subunit (SSU) > SSU proteome
Species: Triticum aestivum
Database: MapMan bin assignment (PLAZA 5.0)
Identifier: 17.1.3.1
Parent bin: Protein biosynthesis > ribosome biogenesis > small ribosomal subunit (SSU)
Child terms with annotated genes: Protein biosynthesis > ribosome biogenesis > small ribosomal subunit (SSU) > SSU proteome > component RPSa (6); Protein biosynthesis > ribosome biogenesis > small ribosomal subunit (SSU) > SSU proteome > component RPS9 (5); Protein biosynthesis > ribosome biogenesis > small ribosomal subunit (SSU) > SSU proteome > component RPS10 (3); Protein biosynthesis > ribosome biogenesis > small ribosomal subunit (SSU) > SSU proteome > component RPS11 (4); Protein biosynthesis > ribosome biogenesis > small ribosomal subunit (SSU) > SSU proteome > component RPS12 (5); Protein biosynthesis > ribosome biogenesis > small ribosomal subunit (SSU) > SSU proteome > component RPS13 (9); Protein biosynthesis > ribosome biogenesis > small ribosomal subunit (SSU) > SSU proteome > component RPS14 (8); Protein biosynthesis > ribosome biogenesis > small ribosomal subunit (SSU) > SSU proteome > component RPS15 (8); Protein biosynthesis > ribosome biogenesis > small ribosomal subunit (SSU) > SSU proteome > component RPS15a (11); Protein biosynthesis > ribosome biogenesis > small ribosomal subunit (SSU) > SSU proteome > component RPS16 (11); Protein biosynthesis > ribosome biogenesis > small ribosomal subunit (SSU) > SSU proteome > component RPS17 (3); Protein biosynthesis > ribosome biogenesis > small ribosomal subunit (SSU) > SSU proteome > component RPS2 (6); Protein biosynthesis > ribosome biogenesis > small ribosomal subunit (SSU) > SSU proteome > component RPS18 (7); Protein biosynthesis > ribosome biogenesis > small ribosomal subunit (SSU) > SSU proteome > component RPS19 (3); Protein biosynthesis > ribosome biogenesis > small ribosomal subunit (SSU) > SSU proteome > component RPS20 (8); Protein biosynthesis > ribosome biogenesis > small ribosomal subunit (SSU) > SSU proteome > component RPS21 (10); Protein biosynthesis > ribosome biogenesis > small ribosomal subunit (SSU) > SSU proteome > component RPS23 (8); Protein biosynthesis > ribosome biogenesis > small ribosomal subunit (SSU) > SSU proteome > component RPS24 (8); Protein biosynthesis > ribosome biogenesis > small ribosomal subunit (SSU) > SSU proteome > component RPS25 (10); Protein biosynthesis > ribosome biogenesis > small ribosomal subunit (SSU) > SSU proteome > component RPS26 (7); Protein biosynthesis > ribosome biogenesis > small ribosomal subunit (SSU) > SSU proteome > component RPS27 (8); Protein biosynthesis > ribosome biogenesis > small ribosomal subunit (SSU) > SSU proteome > component RPS27a (10); Protein biosynthesis > ribosome biogenesis > small ribosomal subunit (SSU) > SSU proteome > component RPS3 (6); Protein biosynthesis > ribosome biogenesis > small ribosomal subunit (SSU) > SSU proteome > component RPS28 (5); Protein biosynthesis > ribosome biogenesis > small ribosomal subunit (SSU) > SSU proteome > component RPS29 (6); Protein biosynthesis > ribosome biogenesis > small ribosomal subunit (SSU) > SSU proteome > component RPS30 (5); Protein biosynthesis > ribosome biogenesis > small ribosomal subunit (SSU) > SSU proteome > associated component RACK1 (5); Protein biosynthesis > ribosome biogenesis > small ribosomal subunit (SSU) > SSU proteome > component RPS3a (3); Protein biosynthesis > ribosome biogenesis > small ribosomal subunit (SSU) > SSU proteome > component RPS4 (4); Protein biosynthesis > ribosome biogenesis > small ribosomal subunit (SSU) > SSU proteome > component RPS5 (3); Protein biosynthesis > ribosome biogenesis > small ribosomal subunit (SSU) > SSU proteome > component RPS6 (9); Protein biosynthesis > ribosome biogenesis > small ribosomal subunit (SSU) > SSU proteome > component RPS7 (7); Protein biosynthesis > ribosome biogenesis > small ribosomal subunit (SSU) > SSU proteome > component RPS8 (2)

Protein biosynthesis > ribosome biogenesis > small ribosomal subunit (SSU) > SSU proteome > component RPSa (6):
LOC123044207, LOC123052083, LOC123084696, LOC123093407, LOC123098682, LOC123187941

Protein biosynthesis > ribosome biogenesis > small ribosomal subunit (SSU) > SSU proteome > component RPS9 (5):
LOC123051995, LOC543424, LOC123110947, LOC123044114, LOC123102726

Protein biosynthesis > ribosome biogenesis > small ribosomal subunit (SSU) > SSU proteome > component RPS10 (3):
- LOC123053318 (40S ribosomal protein S10-1)
- LOC123189218 (40S ribosomal protein S10-1)
- LOC123045473 (40S ribosomal protein S10-1)

Protein biosynthesis > ribosome biogenesis > small ribosomal subunit (SSU) > SSU proteome > component RPS11 (4):
LOC123046457 LOC123054306 LOC123144808 TraesCS6A03G0636600

Protein biosynthesis > ribosome biogenesis > small ribosomal subunit (SSU) > SSU proteome > component RPS12 (5):
LOC123044932, LOC123052684, LOC123113572, LOC123123100, LOC123188497

Protein biosynthesis > ribosome biogenesis > small ribosomal subunit (SSU) > SSU proteome > component RPS13 (9):
- LOC123044469 (40S ribosomal protein S13-1)
- LOC123052329 (40S ribosomal protein S13-1)
- LOC123147547 (40S ribosomal protein S13-1)
- LOC123159498 (40S ribosomal protein S13-1)
- LOC123167182 (40S ribosomal protein S13-1)
- LOC123188080 (40S ribosomal protein S13-1)
- LOC543174 (40S ribosomal protein S13-1)
- TraesCS7A03G0779200
- TraesCS7D03G0746000

Protein biosynthesis > ribosome biogenesis > small ribosomal subunit (SSU) > SSU proteome > component RPS14 (8):
LOC123045410, LOC123053242, LOC123053243, LOC123132390, LOC123136441, LOC123143951, LOC123157862, LOC123189158

Protein biosynthesis > ribosome biogenesis > small ribosomal subunit (SSU) > SSU proteome > component RPS15 (8):
- LOC123041760 (40S ribosomal protein S15-like)
- LOC123052789 (40S ribosomal protein S15)
- LOC123095787 (40S ribosomal protein S15)
- LOC123105436 (40S ribosomal protein S15)
- LOC123113717 (40S ribosomal protein S15)
- LOC123123231 (40S ribosomal protein S15)
- LOC123159959 (40S ribosomal protein S15-like)
- LOC123188641 (40S ribosomal protein S15)

Protein biosynthesis > ribosome biogenesis > small ribosomal subunit (SSU) > SSU proteome > component RPS15a (11):
LOC123161787, LOC123077931, LOC123059212, LOC123136157, LOC123167508, LOC123069427, LOC100682448, LOC123062526, LOC123060844, LOC123071345, LOC123079681

Protein biosynthesis > ribosome biogenesis > small ribosomal subunit (SSU) > SSU proteome > component RPS16 (11):
- LOC123086417 (40S ribosomal protein S16)
- LOC123091641 (40S ribosomal protein S16)
- LOC123096534 (40S ribosomal protein S16)
- LOC123091639 (40S ribosomal protein S16)
- LOC123082585 (40S ribosomal protein S16-like)
- LOC123103126 (40S ribosomal protein S16)
- LOC123117846 (40S ribosomal protein S16-like)
- LOC123120414 (40S ribosomal protein S16)
- LOC123096533 (40S ribosomal protein S16)
- LOC123111319 (40S ribosomal protein S16)
- LOC123086419 (40S ribosomal protein S16)

Protein biosynthesis > ribosome biogenesis > small ribosomal subunit (SSU) > SSU proteome > component RPS17 (3):
- LOC123181103 (40S ribosomal protein S17-3)
- LOC123121722 (40S ribosomal protein S17-4)
- LOC123046228 (40S ribosomal protein S17-4)

Protein biosynthesis > ribosome biogenesis > small ribosomal subunit (SSU) > SSU proteome > component RPS2 (6):
LOC123062616, LOC123071230, LOC123079586, LOC123105549, LOC123113859, LOC123123361

Protein biosynthesis > ribosome biogenesis > small ribosomal subunit (SSU) > SSU proteome > component RPS18 (7):
- LOC123105378 (40S ribosomal protein S18)
- LOC123113650 (40S ribosomal protein S18)
- LOC123123169 (40S ribosomal protein S18)
- LOC123149133 (40S ribosomal protein S18)
- LOC123157009 (40S ribosomal protein S18)
- LOC123168714 (40S ribosomal protein S18)
- TraesCS2B03G1353600

Protein biosynthesis > ribosome biogenesis > small ribosomal subunit (SSU) > SSU proteome > component RPS19 (3):
- LOC123120898 (40S ribosomal protein S19)
- LOC123111567 (40S ribosomal protein S19)
- LOC123103374 (40S ribosomal protein S19)

Protein biosynthesis > ribosome biogenesis > small ribosomal subunit (SSU) > SSU proteome > component RPS20 (8):
- LOC123102117 (40S ribosomal protein S20)
- LOC123190591 (40S ribosomal protein S20)
- LOC123124192 (40S ribosomal protein S20-like)
- LOC123068310 (40S ribosomal protein S20-like)
- TraesCS5D03G0104100
- LOC123170464 (40S ribosomal protein S20)
- LOC123110214 (40S ribosomal protein S20)
- LOC123088168 (40S ribosomal protein S20)

Protein biosynthesis > ribosome biogenesis > small ribosomal subunit (SSU) > SSU proteome > component RPS21 (10):
- LOC123091976 (40S ribosomal protein S21)
- LOC123187557 (40S ribosomal protein S21)
- LOC123085849 (40S ribosomal protein S21)
- LOC123097498 (40S ribosomal protein S21)
- LOC123043764 (40S ribosomal protein S21)
- TraesCS7B03G0952400
- TraesCS3B03G0078200
- LOC123051623 (40S ribosomal protein S21)
- TraesCS2B03G0125100
- TraesCS7B03G1201500

Protein biosynthesis > ribosome biogenesis > small ribosomal subunit (SSU) > SSU proteome > component RPS23 (8):
- LOC123059459 (40S ribosomal protein S23)
- LOC123062506 (40S ribosomal protein S23)
- LOC123071316 (40S ribosomal protein S23)
- LOC123079656 (40S ribosomal protein S23)
- LOC123105643 (40S ribosomal protein S23)
- LOC123117457 (40S ribosomal protein S23)
- LOC123123461 (40S ribosomal protein S23)
- LOC123182298 (40S ribosomal protein S23)

Protein biosynthesis > ribosome biogenesis > small ribosomal subunit (SSU) > SSU proteome > component RPS24 (8):
- LOC123070751 (40S ribosomal protein S24-1-like)
- LOC123062030 (40S ribosomal protein S24-1)
- LOC123165192 (40S ribosomal protein S24-1)
- LOC123137260 (40S ribosomal protein S24-1)
- LOC123074740 (40S ribosomal protein S24-1-like)
- LOC123147979 (40S ribosomal protein S24-1)
- LOC123144447 (40S ribosomal protein S24-1)
- LOC123156961 (40S ribosomal protein S24-1)

Protein biosynthesis > ribosome biogenesis > small ribosomal subunit (SSU) > SSU proteome > component RPS25 (10):
LOC123041802 LOC123049766 LOC123087402 LOC123090517 LOC123166573 TraesCS2A03G0987200 TraesCS2A03G1371400 TraesCS3B03G0548900 TraesCS3B03G0862200 TraesCS5A03G0256200

Protein biosynthesis > ribosome biogenesis > small ribosomal subunit (SSU) > SSU proteome > component RPS26 (7):
LOC123062447, LOC123071233, LOC123074922, LOC123074923, LOC123079591, LOC123105612, LOC123113932

Protein biosynthesis > ribosome biogenesis > small ribosomal subunit (SSU) > SSU proteome > component RPS27 (8):
LOC123157203 LOC123096162 TraesCS4A03G0041200 LOC123091157 LOC123093263 LOC123086814 LOC123149423 LOC123165679

Protein biosynthesis > ribosome biogenesis > small ribosomal subunit (SSU) > SSU proteome > component RPS27a (10):
- LOC123180607 (ubiquitin-40S ribosomal protein S27a)
- LOC123122448 (ubiquitin-40S ribosomal protein S27a-2)
- TraesCS1D03G0942600
- LOC123114060 (ubiquitin-40S ribosomal protein S27a)
- LOC123047031 (ubiquitin-40S ribosomal protein S27a-2-like)
- TraesCS1A03G0969800
- LOC123181274 (ubiquitin-40S ribosomal protein S27a-2-like)
- TraesCS1B03G1153700
- TraesCS1A03G0969900
- LOC123038864 (ubiquitin-40S ribosomal protein S27a)

Protein biosynthesis > ribosome biogenesis > small ribosomal subunit (SSU) > SSU proteome > component RPS3 (6):
LOC123052121 LOC123164128 LOC123187980 LOC123044244 LOC123060376 LOC543076

Protein biosynthesis > ribosome biogenesis > small ribosomal subunit (SSU) > SSU proteome > component RPS28 (5):
- LOC123063701 (40S ribosomal protein S28)
- LOC123063705 (40S ribosomal protein S28)
- LOC123081012 (40S ribosomal protein S28)
- LOC123097326 (40S ribosomal protein S28)
- TraesCS4A03G0454000

Protein biosynthesis > ribosome biogenesis > small ribosomal subunit (SSU) > SSU proteome > component RPS29 (6):
- LOC123102740 (40S ribosomal protein S29-like)
- LOC123105175 (40S ribosomal protein S29-like)
- LOC123110881 (40S ribosomal protein S29-like)
- LOC123119898 (40S ribosomal protein S29-like)
- LOC123122982 (40S ribosomal protein S29-like)
- LOC606342 (40S ribosomal protein S29-like)

Protein biosynthesis > ribosome biogenesis > small ribosomal subunit (SSU) > SSU proteome > component RPS30 (5):
LOC123160525, TraesCS6A03G0944000, TraesCS6B03G1156300, TraesCS6D03G0823100, TraesCS7D03G0296700

Protein biosynthesis > ribosome biogenesis > small ribosomal subunit (SSU) > SSU proteome > associated component RACK1 (5):
- LOC123061845 (guanine nucleotide-binding protein subunit beta-like protein A)
- LOC123066768 (guanine nucleotide-binding protein subunit beta-like protein A)
- LOC123070537 (guanine nucleotide-binding protein subunit beta-like protein A)
- LOC123078946 (guanine nucleotide-binding protein subunit beta-like protein A)
- LOC123144251 (guanine nucleotide-binding protein subunit beta-like protein A)

Protein biosynthesis > ribosome biogenesis > small ribosomal subunit (SSU) > SSU proteome > component RPS3a (3):
- LOC542931 (40S ribosomal protein S3a)
- LOC123098376 (40S ribosomal protein S3a)
- LOC542963 (40S ribosomal protein S3a)

Protein biosynthesis > ribosome biogenesis > small ribosomal subunit (SSU) > SSU proteome > component RPS4 (4):
LOC123112799 LOC123139883 LOC123180528 LOC123191404

Protein biosynthesis > ribosome biogenesis > small ribosomal subunit (SSU) > SSU proteome > component RPS5 (3):
- LOC123060232 (40S ribosomal protein S5)
- LOC123068729 (40S ribosomal protein S5)
- LOC123077234 (40S ribosomal protein S5)

Protein biosynthesis > ribosome biogenesis > small ribosomal subunit (SSU) > SSU proteome > component RPS6 (9):
LOC123043386, LOC123043389, LOC123044162, LOC123051258, LOC123051259, LOC123052042, LOC123187216, LOC123187217, LOC123187911

Protein biosynthesis > ribosome biogenesis > small ribosomal subunit (SSU) > SSU proteome > component RPS7 (7):
LOC123042186, LOC123180759, LOC123116343, LOC542966, LOC123092417, LOC123085612, TraesCS5A03G0317800

Protein biosynthesis > ribosome biogenesis > small ribosomal subunit (SSU) > SSU proteome > component RPS8 (2):
LOC123053083, LOC123188990
